Organism: Algoriphagus hitonicola. Proteins placed by automatic annotation (unreviewed entries).

Member: 3-hydroxyacyl-CoA dehydrogenase (EC 1.1.1.35). Genes: SAMN04487988_104271 (A0A1I2SGC5)
  a (3S)-3-hydroxyacyl-CoA + NAD(+) = a 3-oxoacyl-CoA + NADH + H(+) [RHEA:22432]

Pathway: fatty acid beta-oxidation (lipid metabolism) in Algoriphagus hitonicola.
